Organism: Algoriphagus locisalis. Proteins placed by automatic annotation (unreviewed entries).

Member: UDP-3-O-(3-hydroxymyristoyl)glucosamine N-acyltransferase (EC 2.3.1.191). Genes: lpxD (SAMN04489724_4582, A0A1I7DYF6)
  a UDP-3-O-[(3R)-3-hydroxyacyl]-alpha-D-glucosamine + a (3R)-hydroxyacyl-[ACP] = a UDP-2-N,3-O-bis[(3R)-3-hydroxyacyl]-alpha-D-glucosamine + holo-[ACP] + H(+) [RHEA:53836]

Pathway: LPS lipid A biosynthesis (bacterial outer membrane biogenesis) in Algoriphagus locisalis.
